MapMan bin: Chromatin organisation > nucleosome remodeling > SWI/SNF chromatin remodeling complexes > BAF-type modules
Species: Eucalyptus grandis
Database: MapMan bin assignment (PLAZA 5.0)
Identifier: 12.4.1.2
Parent bin: Chromatin organisation > nucleosome remodeling > SWI/SNF chromatin remodeling complexes
Child terms with annotated genes: Chromatin organisation > nucleosome remodeling > SWI/SNF chromatin remodeling complexes > BAF-type modules > component AN3/GIF (2); Chromatin organisation > nucleosome remodeling > SWI/SNF chromatin remodeling complexes > BAF-type modules > component BRD (4); Chromatin organisation > nucleosome remodeling > SWI/SNF chromatin remodeling complexes > BAF-type modules > component BCL7B (1)

Chromatin organisation > nucleosome remodeling > SWI/SNF chromatin remodeling complexes > BAF-type modules > component AN3/GIF (2):
- LOC104415386 (GRF1-interacting factor 1)
- LOC104432520 (GRF1-interacting factor 1)

Chromatin organisation > nucleosome remodeling > SWI/SNF chromatin remodeling complexes > BAF-type modules > component BRD (4):
LOC104448222 LOC104450321 Eucgr.F03477 LOC104420597

Chromatin organisation > nucleosome remodeling > SWI/SNF chromatin remodeling complexes > BAF-type modules > component BCL7B (1):
LOC104445652
